Organism: Oceanicoccus sagamiensis. Proteins placed by automatic annotation (unreviewed entries).

Sub-pathway: sn-glycerol 3-phosphate from glycerol
Step 1 of 1: glycerol kinase (EC 2.7.1.30). Genes: glpK (BST96_03195, A0A1X9NE22)
  glycerol + ATP = sn-glycerol 3-phosphate + ADP + H(+) [RHEA:21644]

Pathway: glycerol degradation via glycerol kinase pathway (polyol metabolism) in Oceanicoccus sagamiensis.
